Pathway: Flagellar assembly - Capnocytophaga haemolytica
KEGG pathway chg02040
Organism: Capnocytophaga haemolytica (Prokaryotes > Bacteria > Bacteroidota > Capnocytophaga)
Genes are placed on KEGG's reference pathway by orthology. The organism may not use every step.
Class: Cellular Processes > Cell motility

Genes:
- AXF12_10675: hypothetical protein [K02557]
- AXF12_10040: RNA polymerase subunit sigma [K03086]
- AXF12_00595: RNA polymerase sigma-54 factor [K03092]
